L-threonine degradation via oxydo-reductase pathway in Nonlabens marinus S1-08

Class: Amino-acid degradation. Proteins placed by automatic annotation (unreviewed entries).

Sub-pathway: glycine from L-threonine
Step 2 of 2: glycine C-acetyltransferase (EC 2.3.1.29). Genes: kbl (NMS_0600, W8VNR4)
  glycine + acetyl-CoA = (2S)-2-amino-3-oxobutanoate + CoA [RHEA:20736]
